RAB17: predicted functional interactions
Reactome functional interaction network. Organism: Homo sapiens.

RAB17 has a predicted functional interaction (classifier score) with CHM (0.92), CHML (0.92), RAB22A (0.89), RAB25 (0.91), RAB2A (0.88), RAB2B (0.88), RAB41 (0.90), RAB6A (0.90), RAB6B (0.90), RAB6C (0.90), RAB7A (0.96).